EMBL GEMs Hamadaea tsunoensis DSM 44101: Pentose and glucuronate interconversions
Organism: Hamadaea tsunoensis DSM 44101
4 reactions and 4 genes.
The model file names no subsystems; reactions are grouped by the subsystem or pathway that their identifiers have in BiGG, VMH, KEGG or MetaCyc, so a group may be only a fragment of its pathway.

1. Alpha-N-arabinofuranosidase (ABFA)
   2 H2O + Alpha-L-Arabinan (3 subunits) => 3 L-Arabinose  (extracellular space)
   Genes: WP_027346086.1

2. Ribitol transport in via proton symporter (Rbtt2)
   H+ [extracellular space] + Ribitol [extracellular space] => H+ [cytosol] + Ribitol [cytosol]

3. Ribitol dehydrogenase (RBTDG), EC 1.1.1.56
   NAD+ + Ribitol <=> H+ + NADH + D-Ribulose  (cytosol)
   Genes: WP_027344731.1 or WP_027346500.1

4. RBK Dr (RBK_Dr), EC 2.7.1.16, 2.7.1.47
   ATP + D-Ribulose => ADP + H+ + D-Ribulose 5-phosphate  (cytosol)
   Genes: WP_027345125.1

Genes: WP_027346086.1, WP_027345125.1, WP_027344731.1, WP_027346500.1